Organism: Sulfuracidifex metallicus DSM 6482 = JCM 9184. Proteins placed by automatic annotation (unreviewed entries).

Sub-pathway: GMP from XMP (L-Gln route)
Step 1 of 1: GMP synthase (glutamine-hydrolyzing) (EC 6.3.5.2). Genes: GC250_05355 (A0A6A9QHY9), guaAA (GC250_06830, A0A6A9QLW9)
  XMP + L-glutamine + ATP + H2O = GMP + L-glutamate + AMP + diphosphate + 2 H(+) [RHEA:11680]

Pathway: GMP biosynthesis (purine metabolism) in Sulfuracidifex metallicus DSM 6482 = JCM 9184.
